A KEGG organism pathway
Organism: Nocardia mangyaensis (Prokaryotes > Bacteria > Actinomycetota > Nocardia)
The steps and any description are KEGG's general ones. This genome's genes are matched to them by orthology.

## Reaction sequence 1
Step 1: beta-D-Glucose 6-phosphate => D-Glucono-1,5-lactone 6-phosphate. beta-D-Glucose 6-phosphate + NADP+ <=> D-Glucono-1,5-lactone 6-phosphate + NADPH + H+ (R02736, EC 1.1.1.363, 1.1.1.49). Catalysed by glucose-6-phosphate 1-dehydrogenase: BOX37_18980. Alternatively: beta-D-Glucose 6-phosphate + NAD+ <=> D-Glucono-1,5-lactone 6-phosphate + NADH + H+ (R10907, EC 1.1.1.363). Catalysed by glucose-6-phosphate 1-dehydrogenase: BOX37_18980.
Step 2: D-Glucono-1,5-lactone 6-phosphate => 6-Phospho-D-gluconate. D-Glucono-1,5-lactone 6-phosphate + H2O <=> 6-Phospho-D-gluconate (R02035, EC 3.1.1.31). Catalysed by 6-phosphogluconolactonase: BOX37_18990.
Step 3: 6-Phospho-D-gluconate => D-Ribulose 5-phosphate. 6-Phospho-D-gluconate + NADP+ <=> D-Ribulose 5-phosphate + CO2 + NADPH + H+ (R01528, EC 1.1.1.44). Catalysed by 6-phosphogluconate dehydrogenase: BOX37_13115, BOX37_17720, BOX37_31395. Alternatively: 6-Phospho-D-gluconate + NAD+ <=> D-Ribulose 5-phosphate + CO2 + NADH + H+ (R10221, EC 1.1.1.343). Catalysed by 6-phosphogluconate dehydrogenase: BOX37_13115, BOX37_17720, BOX37_31395.
Step 4: D-Ribulose 5-phosphate <=> D-Xylulose 5-phosphate (R01529, EC 5.1.3.1). Catalysed by ribulose-phosphate 3-epimerase: BOX37_19115.
Step 5: From the product of step 3: D-Ribulose 5-phosphate <=> D-Ribose 5-phosphate. D-Ribose 5-phosphate <=> D-Ribulose 5-phosphate (R01056, EC 5.3.1.6). Catalysed by ribose 5-phosphate isomerase B: BOX37_06560.
Step 6: D-Ribose 5-phosphate + D-Xylulose 5-phosphate <=> Sedoheptulose 7-phosphate + D-Glyceraldehyde 3-phosphate. Sedoheptulose 7-phosphate + D-Glyceraldehyde 3-phosphate <=> D-Ribose 5-phosphate + D-Xylulose 5-phosphate (R01641, EC 2.2.1.1). Catalysed by transketolase: BOX37_18970.
Step 7: Sedoheptulose 7-phosphate + D-Glyceraldehyde 3-phosphate <=> D-Erythrose 4-phosphate + D-Fructose 6-phosphate (R08575, EC 2.2.1.2). Catalysed by transaldolase: BOX37_13105, BOX37_18975.
Step 8: D-Erythrose 4-phosphate + D-Xylulose 5-phosphate <=> D-Fructose 6-phosphate + D-Glyceraldehyde 3-phosphate. D-Fructose 6-phosphate + D-Glyceraldehyde 3-phosphate <=> D-Erythrose 4-phosphate + D-Xylulose 5-phosphate (R01067, EC 2.2.1.1). Catalysed by transketolase: BOX37_18970.
Step 9: D-Fructose 6-phosphate <=> alpha-D-Glucose 6-phosphate. alpha-D-Glucose 6-phosphate <=> D-Fructose 6-phosphate (R13199, EC 5.3.1.9). Catalysed by glucose-6-phosphate isomerase: BOX37_13110, BOX37_28645.
Step 10: alpha-D-Glucose 6-phosphate <=> beta-D-Glucose 6-phosphate (R02739, EC 5.3.1.9). Catalysed by glucose-6-phosphate isomerase: BOX37_13110, BOX37_28645.

## Reaction sequence 2 (genes listed for only part of it)
Step 1: D-Ribulose 5-phosphate + Formaldehyde <=> D-arabino-Hex-3-ulose 6-phosphate. Reaction R05338. No gene is listed for this step.
Step 2: D-arabino-Hex-3-ulose 6-phosphate <=> D-Fructose 6-phosphate. Reaction R05339. No gene is listed for this step.
Step 3: D-Fructose 6-phosphate => D-Fructose 1,6-bisphosphate. ATP + D-Fructose 6-phosphate <=> ADP + D-Fructose 1,6-bisphosphate (R00756, EC 2.7.1.11). Catalysed by ATP-dependent phosphofructokinase / diphosphate-dependent phosphofructokinase: BOX37_22245.
Step 4: D-Fructose 1,6-bisphosphate <=> D-Glyceraldehyde 3-phosphate. D-Fructose 1,6-bisphosphate <=> Glycerone phosphate + D-Glyceraldehyde 3-phosphate (R01068, EC 4.1.2.13). Catalysed by fructose-bisphosphate aldolase, class II: BOX37_30820.

## Further reactions
* 2-Dehydro-3-deoxy-6-phospho-D-gluconate <=> D-Glyceraldehyde 3-phosphate + Pyruvate (R05605, EC 4.1.2.14). Catalysed by 2-dehydro-3-deoxyphosphogluconate aldolase / (4S)-4-hydroxy-2-oxoglutarate aldolase: BOX37_09990.
* D-Ribose 5-phosphate <=> 5-Phospho-alpha-D-ribose 1-diphosphate. ATP + D-Ribose 5-phosphate <=> AMP + 5-Phospho-alpha-D-ribose 1-diphosphate (R01049, EC 2.7.6.1). Catalysed by ribose-phosphate pyrophosphokinase: BOX37_27005.
* 2-Dehydro-3-deoxy-D-gluconate => 2-Dehydro-3-deoxy-6-phospho-D-gluconate. ATP + 2-Dehydro-3-deoxy-D-gluconate <=> ADP + 2-Dehydro-3-deoxy-6-phospho-D-gluconate (R01541, EC 2.7.1.45). Catalysed by 2-dehydro-3-deoxygluconokinase: BOX37_09975.
* D-Xylulose 5-phosphate => D-Glyceraldehyde 3-phosphate. D-Xylulose 5-phosphate + Orthophosphate <=> Acetyl phosphate + D-Glyceraldehyde 3-phosphate + H2O (R01621, EC 4.1.2.9). Catalysed by xylulose-5-phosphate/fructose-6-phosphate phosphoketolase: BOX37_06600.
* D-Fructose 6-phosphate <=> D-Fructose 1,6-bisphosphate. Diphosphate + D-Fructose 6-phosphate <=> Orthophosphate + D-Fructose 1,6-bisphosphate (R00764, EC 2.7.1.90). Catalysed by ATP-dependent phosphofructokinase / diphosphate-dependent phosphofructokinase: BOX37_22245.
* D-Fructose 1,6-bisphosphate => D-Fructose 6-phosphate. D-Fructose 1,6-bisphosphate + H2O <=> D-Fructose 6-phosphate + Orthophosphate (R00762, EC 3.1.3.11). Catalysed by fructose-1,6-bisphosphatase I / sedoheptulose-1,7-bisphosphatase: BOX37_12210; fructose-1,6-bisphosphatase II: BOX37_25780.
* alpha-D-Glucose 6-phosphate <=> beta-D-Fructose 6-phosphate (R02740, EC 5.3.1.9). Catalysed by glucose-6-phosphate isomerase: BOX37_13110, BOX37_28645.
* D-Gluconic acid => 6-Phospho-D-gluconate. ATP + D-Gluconic acid <=> ADP + 6-Phospho-D-gluconate (R01737, EC 2.7.1.12). Catalysed by gluconokinase: BOX37_15030.
* D-Ribose <=> D-Ribose 5-phosphate. ATP + D-Ribose <=> ADP + D-Ribose 5-phosphate (R01051, EC 2.7.1.15). Catalysed by ribokinase: BOX37_06780, BOX37_15975.
* alpha-D-Ribose 1-phosphate <=> D-Ribose 5-phosphate (R01057, EC 5.4.2.2). Catalysed by phosphoglucomutase: BOX37_23495.
* 2-Deoxy-D-ribose 5-phosphate <=> D-Glyceraldehyde 3-phosphate. 2-Deoxy-D-ribose 5-phosphate <=> D-Glyceraldehyde 3-phosphate + Acetaldehyde (R01066, EC 4.1.2.4). Catalysed by deoxyribose-phosphate aldolase: BOX37_29855.
* Deoxyribose <=> 2-Deoxy-D-ribose 5-phosphate. 2-Deoxy-D-ribose 5-phosphate + ADP <=> Deoxyribose + ATP (R02750, EC 2.7.1.15). Catalysed by ribokinase: BOX37_06780, BOX37_15975.

## Other genes on the map
* BOX37_16155: theronine dehydrogenase [K22969; EC 1.1.1.47]

Name of this pathway: Pentose phosphate pathway - Nocardia mangyaensis
KEGG pathway nsl00030
Class: Metabolism > Carbohydrate metabolism

## Modules complete in this genome
* Pentose phosphate pathway (Pentose phosphate cycle) (M00004)
* PRPP biosynthesis, ribose-5P => PRPP (M00005)
* Pentose phosphate pathway, oxidative phase, glucose-6P => ribulose-5P (M00006)
* Pentose phosphate pathway, non-oxidative phase, fructose-6P => ribose-5P (M00007)
